Phosphatidylglycerol biosynthesis in Schistosoma bovis

Class: Phospholipid metabolism. Proteins placed by automatic annotation (unreviewed entries).

Sub-pathway: phosphatidylglycerol from CDP-diacylglycerol
Step 1 of 2: CDP-diacylglycerol--glycerol-3-phosphate 1-phosphatidyltransferase (EC 2.7.8.5). Genes: DC041_0001807 (A0A430QPG5)
  a CDP-1,2-diacyl-sn-glycerol + sn-glycerol 3-phosphate = a 1,2-diacyl-sn-glycero-3-phospho-(1'-sn-glycero-3'-phosphate) + CMP + H(+) [RHEA:12593]
